EMBL GEMs Piscibacillus halophilus DSM 21633: Nucleotide Salvage Pathway
Organism: Piscibacillus halophilus DSM 21633
82 reactions and 49 genes.
The model file names no subsystems; reactions are grouped by the subsystem or pathway that their identifiers have in BiGG, VMH, KEGG or MetaCyc, so a group may be only a fragment of its pathway.

1. Adenylate kinase (ADK1), EC 2.7.4.3
   AMP + ATP <-> 2 ADP  (cytosol)
   Genes: WP_091773739.1

2. ADPribose diphosphatase (ADPRDP), EC 3.6.1.13
   ADPribose + H2O -> AMP + 2 H+ + Alpha-D-Ribose 5-phosphate  (cytosol)
   Genes: WP_091772322.1 or WP_091772986.1 or WP_091773870.1 or WP_091774204.1 or WP_091774403.1

3. ATP amine hydrolysis (spontaneous) (ATPHs), EC 3.5.4.18
   ATP + H+ + H2O -> ITP + Ammonium  (cytosol)
   Genes: none (spontaneous)

4. Nucleoside-triphosphatase (ITP) (NTP10), EC 3.6.1.5
   H2O + ITP -> H+ + IDP + Phosphate  (cytosol)
   Genes: WP_091772035.1

5. Nucleoside triphosphate pyrophosphorylase (itp) (NTPP9), EC 3.6.1.8
   H2O + ITP -> H+ + IMP + Diphosphate  (cytosol)
   Genes: WP_091774431.1

6. Cytosine deaminase (CSND), EC 3.5.4.1
   Cytosine + H+ + H2O -> Ammonium + Uracil  (cytosol)
   Genes: WP_091772781.1

7. Deoxyuridine phosphorylase (DURIPP), EC 2.4.2.4
   Deoxyuridine + Phosphate <-> 2-Deoxy-D-ribose 1-phosphate + Uracil  (cytosol)
   Genes: WP_091772315.1

8. Purine-nucleoside phosphorylase (Deoxyadenosine) (PUNP2), EC 2.4.2.1
   Deoxyadenosine + Phosphate <-> 2-Deoxy-D-ribose 1-phosphate + Adenine  (cytosol)
   Genes: WP_091772316.1 or WP_091774625.1

9. Purine-nucleoside phosphorylase (Deoxyguanosine) (PUNP4), EC 2.4.2.4
   Deoxyguanosine + Phosphate <-> 2-Deoxy-D-ribose 1-phosphate + Guanine  (cytosol)
   Genes: WP_091772316.1 or WP_091774625.1

10. Purine-nucleoside phosphorylase (Deoxyinosine) (PUNP6), EC 2.4.2.4
   Deoxyinosine + Phosphate <-> 2-Deoxy-D-ribose 1-phosphate + Hypoxanthine  (cytosol)
   Genes: WP_091772316.1 or WP_091774625.1

11. Thymidine phosphorylase (TMDPP), EC 2.4.2.4
   Phosphate + Thymidine <-> 2-Deoxy-D-ribose 1-phosphate + Thymine  (cytosol)
   Genes: WP_091772315.1

12. Hypoxanthine phosphoribosyltransferase (Hypoxanthine) (HXPRT), EC 2.4.2.8
   Hypoxanthine + 5-Phospho-alpha-D-ribose 1-diphosphate -> IMP + Diphosphate  (cytosol)
   Genes: WP_091775864.1

13. Purine-nucleoside phosphorylase (Inosine) (PUNP5), EC 2.4.2.15
   Inosine + Phosphate <-> Hypoxanthine + Alpha-D-Ribose 1-phosphate  (cytosol)
   Genes: WP_091772316.1 or WP_091774625.1

14. Purine-nucleoside phosphorylase (Adenosine) (PUNP1), EC 2.4.2.1
   Adenosine + Phosphate <-> Adenine + Alpha-D-Ribose 1-phosphate  (cytosol)
   Genes: WP_091772316.1 or WP_091774625.1

15. Adenine deaminase (ADD), EC 3.5.4.2
   Adenine + H+ + H2O -> Hypoxanthine + Ammonium  (cytosol)
   Genes: WP_091773524.1

16. Adenine phosphoribosyltransferase (ADPT), EC 2.4.2.8
   Adenine + 5-Phospho-alpha-D-ribose 1-diphosphate -> AMP + Diphosphate  (cytosol)
   Genes: WP_091772678.1 or WP_091772972.1

17. Purine-nucleoside phosphorylase (Guanosine) (PUNP3), EC 2.4.2.15
   Guanosine + Phosphate <-> Guanine + Alpha-D-Ribose 1-phosphate  (cytosol)
   Genes: WP_091772316.1 or WP_091774625.1

18. Guanine phosphoribosyltransferase (GUAPRT), EC 2.4.2.8
   Guanine + 5-Phospho-alpha-D-ribose 1-diphosphate -> GMP + Diphosphate  (cytosol)
   Genes: WP_091772678.1 or WP_091772972.1 or WP_091775864.1

19. Guanylate kinase (GMP:ATP) (GK1), EC 2.7.4.8
   ATP + GMP <-> ADP + GDP  (cytosol)
   Genes: WP_091772027.1

20. 5'-nucleotidase (GMP) (NTD9), EC 3.1.3.5
   GMP + H2O -> Guanosine + Phosphate  (cytosol)
   Genes: WP_091773263.1

21. Purine-nucleoside phosphorylase (Xanthosine) (PUNP7), EC 2.4.2.1
   Phosphate + Xanthosine <-> Alpha-D-Ribose 1-phosphate + Xanthine  (cytosol)
   Genes: WP_091772316.1 or WP_091774625.1

22. Pyrimidine-nucleoside phosphorylase (uracil) (PYNP2r), EC 2.4.2.3
   Phosphate + Uridine <-> Alpha-D-Ribose 1-phosphate + Uracil  (cytosol)
   Genes: WP_091772315.1

23. Uracil phosphoribosyltransferase (UPPRT), EC 2.4.2.9
   5-Phospho-alpha-D-ribose 1-diphosphate + Uracil -> Diphosphate + UMP  (cytosol)
   Genes: WP_091772193.1

24. 5'-nucleotidase (UMP) (NTD2), EC 3.1.3.5
   H2O + UMP -> Phosphate + Uridine  (cytosol)
   Genes: WP_091773263.1 or WP_091774709.1

25. Uridine kinase  ATPUridine (URIK1), EC 2.7.1.48
   ATP + Uridine -> ADP + H+ + UMP  (cytosol)
   Genes: WP_091772739.1 or WP_091774994.1

26. UMP kinase (UMPK), EC 2.7.4.4
   ATP + UMP <-> ADP + UDP  (cytosol)
   Genes: WP_091772110.1 or WP_091772276.1

27. Uridine kinase (GTP:Uridine) (URIK2), EC 2.7.1.48
   GTP + Uridine -> GDP + H+ + UMP  (cytosol)
   Genes: WP_091772739.1 or WP_091774994.1

28. Xanthine phosphoribosyltransferase (XPPT), EC 2.4.2.8
   5-Phospho-alpha-D-ribose 1-diphosphate + Xanthine -> Diphosphate + Xanthosine 5'-phosphate  (cytosol)
   Genes: WP_091775618.1

29. 5'-nucleotidase (XMP) (NTD10), EC 3.1.3.5
   H2O + Xanthosine 5'-phosphate -> Phosphate + Xanthosine  (cytosol)
   Genes: WP_091773263.1

30. Cytidylate kinase (CMP) (CYTK1), EC 2.7.4.25
   ATP + CMP <-> ADP + CDP  (cytosol)
   Genes: WP_091772276.1

31. Nucleoside-diphosphate kinase (ATP:CDP) (NDPK3), EC 2.7.4.6
   ATP + CDP <-> ADP + CTP  (cytosol)
   Genes: WP_091772265.1

32. Nucleoside-triphosphatase (CTP) (NTP5), EC 3.6.1.5
   CTP + H2O -> CDP + H+ + Phosphate  (cytosol)
   Genes: WP_091772035.1

33. Ribonucleoside-diphosphate reductase (CDP) (RNDR3), EC 1.17.4.1
   CDP + Reduced thioredoxin -> DCDP + H2O + Oxidized thioredoxin  (cytosol)
   Genes: WP_091772383.1 or WP_091774460.1 or (WP_091776028.1 and WP_091776031.1)

34. Cytidylate kinase (dCMP) (CYTK2), EC 2.7.4.25
   ATP + DCMP <-> ADP + DCDP  (cytosol)
   Genes: WP_091772276.1

35. Nucleoside-diphosphate kinase (ATP:dCDP) (NDPK7), EC 2.7.4.6
   ATP + DCDP <-> ADP + DCTP  (cytosol)
   Genes: WP_091772265.1

36. Nucleoside triphosphate pyrophosphorylase (dctp) (NTPP3), EC 3.6.1.65
   DCTP + H2O -> DCMP + H+ + Diphosphate  (cytosol)
   Genes: WP_091773180.1

37. 5'-nucleotidase (dCMP) (NTD3), EC 3.1.3.89
   DCMP + H2O -> Deoxycytidine + Phosphate  (cytosol)
   Genes: WP_091773263.1

38. Deoxycytidine deaminase (DCYTD), EC 3.5.4.5
   Deoxycytidine + H+ + H2O -> Deoxyuridine + Ammonium  (cytosol)
   Genes: WP_091772232.1

39. Deoxyuridine kinase (ATP:Deoxyuridine) (DURIK1), EC 2.7.1.21
   ATP + Deoxyuridine -> ADP + DUMP + H+  (cytosol)
   Genes: WP_091774813.1

40. 5'-nucleotidase (dUMP) (NTD1), EC 3.1.3.89
   DUMP + H2O -> Deoxyuridine + Phosphate  (cytosol)
   Genes: WP_091773263.1 or WP_091774709.1

41. Thymidylate synthase (TMDS), EC 2.1.1.45
   DUMP + 5,10-Methylenetetrahydrofolate -> 7,8-Dihydrofolate + DTMP  (cytosol)
   Genes: WP_091772220.1

42. DTMP kinase (DTMPK), EC 2.7.4.9
   ATP + DTMP <-> ADP + DTDP  (cytosol)
   Genes: WP_091772955.1

43. Nucleoside-diphosphate kinase (ATP:dTDP) (NDPK4), EC 2.7.4.6
   ATP + DTDP <-> ADP + DTTP  (cytosol)
   Genes: WP_091772265.1

44. 5'-nucleotidase (dTMP) (NTD5), EC 3.1.3.89
   DTMP + H2O -> Phosphate + Thymidine  (cytosol)
   Genes: WP_091773263.1 or WP_091774709.1

45. Thymidine kinase (ATP:thymidine) (TMDK1), EC 2.7.1.21
   ATP + Thymidine -> ADP + DTMP + H+  (cytosol)
   Genes: WP_091774813.1

46. Uridylate kinase (dUMP) (URIDK2r), EC 2.7.4.9
   ATP + DUMP <-> ADP + DUDP  (cytosol)
   Genes: WP_091772110.1 or WP_091772276.1 or WP_091772955.1

47. Nucleoside-diphosphate kinase (ATP:dUDP) (NDPK6), EC 2.7.4.6
   ATP + DUDP <-> ADP + DUTP  (cytosol)
   Genes: WP_091772265.1

48. Nucleoside triphosphate pyrophosphorylase (ctp) (NTPP4), EC 3.6.1.8
   CTP + H2O -> CMP + H+ + Diphosphate  (cytosol)
   Genes: WP_091773180.1

49. Ribonucleoside triphosphate reductase  CTP (RNTR3), EC 1.17.4.2
   CTP + Reduced thioredoxin -> DCTP + H2O + Oxidized thioredoxin  (cytosol)
   Genes: WP_091774194.1

50. Deoxyadenylate kinase (DADK), EC 2.7.4.3
   ATP + DAMP <-> ADP + DADP  (cytosol)
   Genes: WP_091772248.1 or WP_091773739.1

51. Nucleoside-diphosphate kinase (ATP:dADP) (NDPK8), EC 2.7.4.6
   ATP + DADP <-> ADP + DATP  (cytosol)
   Genes: WP_091772265.1

52. DATP amine hydrolysis (spontaneous) (DATPHs)
   DATP + H+ + H2O -> DITP + Ammonium  (cytosol)
   Genes: none (spontaneous)

53. Nucleoside triphosphate pyrophosphorylase (ditp) (NTPP10), EC 3.6.1.66
   DITP + H2O -> DIMP + H+ + Diphosphate  (cytosol)
   Genes: WP_091774431.1

54. 5'-nucleotidase (dIMP) (NTD12)
   DIMP + H2O -> Deoxyinosine + Phosphate  (cytosol)

55. Diguanylate cyclase (DGUNC)
   2 GTP -> 2 Diphosphate + Cyclic diguanosine monophosphate  (cytosol)
   Genes: WP_077113179.1 or WP_091772283.1 or WP_091772711.1 or WP_091772997.1 or WP_091773471.1 or WP_091773674.1 or WP_091773687.1 or WP_091775339.1

56. GTP amine hydrolysis (spontaneous) (GTPHs)
   GTP + H+ + H2O -> Ammonium + XTP  (cytosol)
   Genes: none (spontaneous)

57. Nucleoside triphosphate pyrophosphorylase (xtp) (NTPP11), EC 3.6.1.66
   H2O + XTP -> H+ + Diphosphate + Xanthosine 5'-phosphate  (cytosol)
   Genes: WP_091774431.1

58. Linear diguanylate phosphodiesterase (LDGUNPD)
   H2O + 5-Phosphoguanylyl(3->5)guanosine -> 2 GMP + H+  (cytosol)

59. Nucleoside-diphosphate kinase (ATP:GDP) (NDPK1), EC 2.7.4.6
   ATP + GDP <-> ADP + GTP  (cytosol)
   Genes: WP_091772265.1

60. Nucleoside-diphosphate kinase (ATP:UDP) (NDPK2), EC 2.7.4.6
   ATP + UDP <-> ADP + UTP  (cytosol)
   Genes: WP_091772265.1

61. Ribonucleoside triphosphate reductase  UTP (RNTR4), EC 1.17.4.2
   Reduced thioredoxin + UTP -> DUTP + H2O + Oxidized thioredoxin  (cytosol)
   Genes: WP_091774194.1

62. Nicotinate-nucleotide adenylyltransferase (NNATr), EC 2.7.7.18
   ATP + H+ + Nicotinate D-ribonucleotide <-> Deamino-NAD+ + Diphosphate  (cytosol)
   Genes: WP_091772645.1

63. 5'-nucleotidase (dCMP) (NTD3pp), EC 3.1.3.89
   DCMP + H2O -> Deoxycytidine + Phosphate  (periplasm)
   Genes: WP_091773035.1

64. 5'-nucleotidase (CMP) (NTD4), EC 3.1.3.91
   CMP + H2O -> Cytidine + Phosphate  (cytosol)
   Genes: WP_091773263.1

65. Cytidine deaminase (CYTD), EC 3.5.4.5
   Cytidine + H+ + H2O -> Ammonium + Uridine  (cytosol)
   Genes: WP_091772232.1

66. ATP:cytidine 5'-phosphotransferase (CYTDK1), EC 2.7.1.48
   ATP + Cytidine -> ADP + CMP + H+  (cytosol)
   Genes: WP_091772739.1 or WP_091774994.1

67. Cytidine kinase (GTP) (CYTDK2), EC 2.7.1.48
   Cytidine + GTP -> CMP + GDP + H+  (cytosol)
   Genes: WP_091772739.1 or WP_091774994.1

68. 5'-nucleotidase (dAMP) (NTD6), EC 3.1.3.89
   DAMP + H2O -> Deoxyadenosine + Phosphate  (cytosol)
   Genes: WP_091773263.1

69. 5'-nucleotidase (dAMP) (NTD6pp), EC 3.1.3.89
   DAMP + H2O -> Deoxyadenosine + Phosphate  (periplasm)
   Genes: WP_091773035.1

70. 5'-nucleotidase (AMP) (NTD7), EC 3.1.3.5
   AMP + H2O -> Adenosine + Phosphate  (cytosol)
   Genes: WP_091773263.1

71. Adenosine kinase (ADNK1), EC 2.7.1.74
   Adenosine + ATP -> ADP + AMP + H+  (cytosol)
   Genes: WP_091772919.1

72. Nucleoside-triphosphatase (GTP) (NTP3), EC 3.6.5.6
   GTP + H2O -> GDP + H+ + Phosphate  (cytosol)
   Genes: WP_091772035.1

73. Nucleoside triphosphate pyrophosphorylase (gtp) (NTPP2), EC 3.6.1.8
   GTP + H2O -> GMP + H+ + Diphosphate  (cytosol)
   Genes: WP_091774572.1

74. Ribonucleoside-diphosphate reductase (ADP) (RNDR1), EC 1.17.4.1
   ADP + Reduced thioredoxin -> DADP + H2O + Oxidized thioredoxin  (cytosol)
   Genes: WP_091772383.1 or WP_091774460.1 or (WP_091776028.1 and WP_091776031.1)

75. Ribonucleoside-diphosphate reductase (GDP) (RNDR2), EC 1.17.4.1
   GDP + Reduced thioredoxin -> DGDP + H2O + Oxidized thioredoxin  (cytosol)
   Genes: WP_091772383.1 or WP_091774460.1 or (WP_091776028.1 and WP_091776031.1)

76. Deoxyguanylate kinase (dGMP:ATP) (DGK1), EC 2.7.4.8
   ATP + DGMP <-> ADP + DGDP  (cytosol)
   Genes: WP_091772027.1

77. Nucleoside-diphosphate kinase (ATP:dGDP) (NDPK5), EC 2.7.4.6
   ATP + DGDP <-> ADP + DGTP  (cytosol)
   Genes: WP_091772265.1

78. Nucleoside triphosphate pyrophosphorylase (dgtp) (NTPP1), EC 3.6.1.19
   DGTP + H2O -> DGMP + H+ + Diphosphate  (cytosol)
   Genes: WP_091774572.1

79. 5'-nucleotidase (dGMP) (NTD8), EC 3.1.3.89
   DGMP + H2O -> Deoxyguanosine + Phosphate  (cytosol)
   Genes: WP_091773263.1

80. Ribonucleoside-diphosphate reductase (UDP) (RNDR4), EC 1.17.4.1
   Reduced thioredoxin + UDP -> DUDP + H2O + Oxidized thioredoxin  (cytosol)
   Genes: WP_091772383.1 or WP_091774460.1 or (WP_091776028.1 and WP_091776031.1)

81. Ribonucleoside triphosphate reductase  ATP (RNTR1), EC 1.17.4.2
   ATP + Reduced thioredoxin -> DATP + H2O + Oxidized thioredoxin  (cytosol)
   Genes: WP_091774194.1

82. Ribonucleoside triphosphate reductase  GTP (RNTR2), EC 1.17.4.2
   GTP + Reduced thioredoxin -> DGTP + H2O + Oxidized thioredoxin  (cytosol)
   Genes: WP_091774194.1

Genes: WP_091773524.1, WP_091773739.1, WP_091772919.1, WP_091772322.1, WP_091772986.1, WP_091773870.1, WP_091774204.1, WP_091774403.1, WP_091772678.1, WP_091772972.1, WP_091772781.1, WP_091772232.1, WP_091772739.1, WP_091774994.1, WP_091772276.1, WP_091772248.1, WP_091772027.1, WP_077113179.1, WP_091772283.1, WP_091772711.1, WP_091772997.1, WP_091773471.1, WP_091773674.1, WP_091773687.1, WP_091775339.1, WP_091772955.1, WP_091774813.1, WP_091772315.1, WP_091775864.1, WP_091772265.1, WP_091772645.1, WP_091773263.1, WP_091774709.1, WP_091773035.1, WP_091772035.1, WP_091774572.1, WP_091774431.1, WP_091773180.1, WP_091772316.1, WP_091774625.1, WP_091772383.1, WP_091774460.1, WP_091776028.1, WP_091776031.1, WP_091774194.1, WP_091772220.1, WP_091772110.1, WP_091772193.1, WP_091775618.1